Organism: Aquisphaera giovannonii. Proteins placed by automatic annotation (unreviewed entries).

Sub-pathway: IMP from 5-formamido-1-(5-phospho-D-ribosyl)imidazole-4-carboxamide
Step 1 of 1: IMP cyclohydrolase (EC 3.5.4.10); phosphoribosylaminoimidazolecarboxamide formyltransferase (EC 2.1.2.3). Genes: purH (OJF2_21380, A0A5B9W0A8)
  IMP + H2O = 5-formamido-1-(5-phospho-D-ribosyl)imidazole-4-carboxamide [RHEA:18445]
  (6R)-10-formyltetrahydrofolate + 5-amino-1-(5-phospho-beta-D-ribosyl)imidazole-4-carboxamide = 5-formamido-1-(5-phospho-D-ribosyl)imidazole-4-carboxamide + (6S)-5,6,7,8-tetrahydrofolate [RHEA:22192]

Sub-pathway: N(1)-(5-phospho-D-ribosyl)glycinamide from 5-phospho-alpha-D-ribose 1-diphosphate
Step 1 of 2: amidophosphoribosyltransferase (EC 2.4.2.14). Genes: purF (OJF2_22430, A0A5B9W0E6)
  5-phospho-beta-D-ribosylamine + L-glutamate + diphosphate = 5-phospho-alpha-D-ribose 1-diphosphate + L-glutamine + H2O [RHEA:14905]
Step 2 of 2: phosphoribosylamine--glycine ligase (EC 6.3.4.13). Genes: purD (OJF2_59620, A0A5B9W9X0)
  5-phospho-beta-D-ribosylamine + glycine + ATP = N(1)-(5-phospho-beta-D-ribosyl)glycinamide + ADP + phosphate + H(+) [RHEA:17453]

Sub-pathway: N(2)-formyl-N(1)-(5-phospho-D-ribosyl)glycinamide from N(1)-(5-phospho-D-ribosyl)glycinamide (10-formyl THF route)
Step 1 of 1: phosphoribosylglycinamide formyltransferase 1 (EC 2.1.2.2). Genes: purN (OJF2_08910, A0A5B9VX26)
  N(1)-(5-phospho-beta-D-ribosyl)glycinamide + (6R)-10-formyltetrahydrofolate = N(2)-formyl-N(1)-(5-phospho-beta-D-ribosyl)glycinamide + (6S)-5,6,7,8-tetrahydrofolate + H(+) [RHEA:15053]

Sub-pathway: 5-amino-1-(5-phospho-D-ribosyl)imidazole from N(2)-formyl-N(1)-(5-phospho-D-ribosyl)glycinamide
Step 1 of 2: phosphoribosylformylglycinamidine synthase (EC 6.3.5.3). Genes: purL (OJF2_55980, A0A5B9W914)
  N(2)-formyl-N(1)-(5-phospho-beta-D-ribosyl)glycinamide + L-glutamine + ATP + H2O = 2-formamido-N(1)-(5-O-phospho-beta-D-ribosyl)acetamidine + L-glutamate + ADP + phosphate + H(+) [RHEA:17129]
Step 2 of 2: phosphoribosylformylglycinamidine cyclo-ligase (EC 6.3.3.1). Genes: purM (OJF2_48560, A0A5B9W884)
  2-formamido-N(1)-(5-O-phospho-beta-D-ribosyl)acetamidine + ATP = 5-amino-1-(5-phospho-beta-D-ribosyl)imidazole + ADP + phosphate + H(+) [RHEA:23032]

Sub-pathway: 5-amino-1-(5-phospho-D-ribosyl)imidazole-4-carboxylate from 5-amino-1-(5-phospho-D-ribosyl)imidazole (N5-CAIR route)
Step 1 of 2: 5-(carboxyamino)imidazole ribonucleotide synthase (EC 6.3.4.18). Genes: purK (OJF2_17330, A0A5B9VY13)
  5-amino-1-(5-phospho-beta-D-ribosyl)imidazole + hydrogencarbonate + ATP = 5-carboxyamino-1-(5-phospho-D-ribosyl)imidazole + ADP + phosphate + 2 H(+) [RHEA:19317]
Step 2 of 2: 5-(carboxyamino)imidazole ribonucleotide mutase (EC 5.4.99.18). Genes: purE (OJF2_17320, A0A5B9VY50)
  5-carboxyamino-1-(5-phospho-D-ribosyl)imidazole + H(+) = 5-amino-1-(5-phospho-D-ribosyl)imidazole-4-carboxylate [RHEA:13193]

Sub-pathway: 5-amino-1-(5-phospho-D-ribosyl)imidazole-4-carboxamide from 5-amino-1-(5-phospho-D-ribosyl)imidazole-4-carboxylate
Step 1 of 2: phosphoribosylaminoimidazolesuccinocarboxamide synthase (EC 6.3.2.6). Genes: purC (OJF2_71110, A0A5B9WCW3)
  5-amino-1-(5-phospho-D-ribosyl)imidazole-4-carboxylate + L-aspartate + ATP = (2S)-2-[5-amino-1-(5-phospho-beta-D-ribosyl)imidazole-4-carboxamido]succinate + ADP + phosphate + 2 H(+) [RHEA:22628]
Step 2 of 2: adenylosuccinate lyase (EC 4.3.2.2). Genes: purB (OJF2_61530, A0A5B9WAF7)
  N(6)-(1,2-dicarboxyethyl)-AMP = fumarate + AMP [RHEA:16853]
  (2S)-2-[5-amino-1-(5-phospho-beta-D-ribosyl)imidazole-4-carboxamido]succinate = 5-amino-1-(5-phospho-beta-D-ribosyl)imidazole-4-carboxamide + fumarate [RHEA:23920]

Pathway: IMP biosynthesis via de novo pathway (purine metabolism) in Aquisphaera giovannonii.
